A KEGG organism pathway
Organism: Phocoena sinus (vaquita) (Eukaryotes > Animals > Mammals > Artiodactyla)
The steps and any description are KEGG's general ones. This genome's genes are matched to them by orthology.

[Reaction sequence 1]
Step 1: D-Glucose 1-phosphate => UDP-glucose. UTP + D-Glucose 1-phosphate <=> Diphosphate + UDP-glucose (R00289, EC 2.7.7.9). Catalysed by UTP--glucose-1-phosphate uridylyltransferase: UGP2 (116764108).
Step 2: UDP-glucose => UDP-glucuronate. UDP-glucose + H2O + 2 NAD+ <=> UDP-glucuronate + 2 NADH + 2 H+ (R00286, EC 1.1.1.22). Catalysed by UDPglucose 6-dehydrogenase: UGDH (116754042).
Step 3: UDP-glucuronate <=> beta-D-Glucuronoside. UDP-glucuronate + ROH <=> UDP + beta-D-Glucuronoside (R01383, EC 2.4.1.17). Catalysed by glucuronosyltransferase: 116753975, 116754756, 116754758, 116757118.
Step 4: beta-D-Glucuronoside => D-Glucuronate. H2O + beta-D-Glucuronoside <=> D-Glucuronate + Alcohol (R01478, EC 3.2.1.31). Catalysed by beta-glucuronidase: GUSB (116739764); klotho: KL (116743016).
Step 5: D-Glucuronate <=> L-Gulonate. L-Gulonate + NADP+ <=> D-Glucuronate + NADPH + H+ (R01481, EC 1.1.1.2). Catalysed by alcohol dehydrogenase (NADP+): AKR1A1 (116741154).
Step 6: L-Gulonate <=> L-Gulono-1,4-lactone. L-Gulono-1,4-lactone + H2O <=> L-Gulonate (R02933, EC 3.1.1.17). Catalysed by gluconolactonase: RGN (116747423).
Step 7: L-Gulono-1,4-lactone => Ascorbate. L-Gulono-1,4-lactone + Oxygen <=> L-xylo-Hexulonolactone + Hydrogen peroxide (R03184, EC 1.1.3.8). Catalysed by L-gulonolactone oxidase: 116755532. Then: Ascorbate <=> L-xylo-Hexulonolactone (R00647). Non-enzymatic. Alternatively: L-Gulono-1,4-lactone + Oxygen <=> Ascorbate + Hydrogen peroxide (R10053, EC 1.1.3.8). Catalysed by L-gulonolactone oxidase: 116755532.

[Further reactions]
* myo-Inositol => D-Glucuronate. myo-Inositol + Oxygen <=> D-Glucuronate + H2O (R01184, EC 1.13.99.1). Catalysed by inositol oxygenase: MIOX (116760627).
* UDP-glucuronate => D-Glucuronate. UDP-glucuronate + H2O <=> UDP + D-Glucuronate (R08615, EC 2.4.1.17). Catalysed by glucuronosyltransferase: 116753975, 116754756, 116754758, 116757118.
* D-Glucuronolactone <=> D-Glucarate. D-Glucuronolactone + NAD+ + 2 H2O <=> D-Glucarate + NADH + H+ (R02957, EC 1.2.1.3). Catalysed by aldehyde dehydrogenase (NAD+): ALDH2 (116739066), ALDH3A2 (116745040), ALDH1B1 (116755633); aldehyde dehydrogenase family 9 member A1: ALDH9A1 (116754267); aldehyde dehydrogenase family 7 member A1: ALDH7A1 (116750599).
* 2,5-Dioxopentanoate <=> 2-Oxoglutarate. 2,5-Dioxopentanoate + NADP+ + H2O <=> 2-Oxoglutarate + NADPH + H+ (R00264, EC 1.2.1.3). Catalysed by aldehyde dehydrogenase (NAD+): ALDH2, ALDH3A2, ALDH1B1.

Name of this pathway: Ascorbate and aldarate metabolism - Phocoena sinus (vaquita)
KEGG pathway psiu00053
Class: Metabolism > Carbohydrate metabolism

[Modules complete in this genome]
* Ascorbate biosynthesis, animals, glucose-1P => ascorbate (M00129)
